Pathway: Non-homologous end-joining - Verticillium dahliae
KEGG pathway vda03450
Organism: Verticillium dahliae (Eukaryotes > Fungi > Ascomycetes > Sordariomycetes)
The steps and any description are KEGG's general ones. This genome's genes are matched to them by orthology.
Class: Genetic Information Processing > Replication and repair

Nonhomologous end joining (NHEJ) eliminates DNA double-strand breaks (DSBs) by direct ligation. NHEJ involves binding of the KU heterodimer to double-stranded DNA ends, recruitment of DNA-PKcs (MRX complex in yeast), processing of ends, and recruitment of the DNA ligase IV (LIG4)-XRCC4 complex, which brings about ligation. A recent study shows that bacteria accomplish NHEJ using just two proteins (Ku and DNA ligase), whereas eukaryotes require many factors. NHEJ repairs DSBs at all stages of the cell cycle, bringing about the ligation of two DNA DSBs without the need for sequence homology, and so is error-prone.

## Genes
  VDAG_10247: Ku70 [K10884]
  VDAG_06524: Ku80 [K10885]
  VDAG_05395: artemis protein [K10887; EC 3.1.-.-]
  VDAG_01358: ATP dependent DNA ligase domain-containing protein [K10777; EC 6.5.1.1]
  VDAG_05720: DNA ligase [K10777; EC 6.5.1.1]
  VDAG_07631: double-strand break repair protein mus-23 [K10865]
  VDAG_04573: DNA polymerase lambda [K10981; EC 2.7.7.7]
  VDAG_08769: DNA polymerase lambda [K10981; EC 2.7.7.7]
  VDAG_09866: DNA-repair protein rad2 [K04799; EC 3.1.-.-]
